# Glycine, serine and threonine metabolism - Thauera aminoaromatica
KEGG pathway tmz00260
Organism: Thauera aminoaromatica (Prokaryotes > Bacteria > Betaproteobacteria > Thauera)
Derived from the reference map by orthology, which does not show that the pathway is active here.
Class: Metabolism > Amino acid metabolism

Serine is derived from 3-phospho-D-glycerate, an intermediate of glycolysis, and glycine is derived from serine. Threonine is an essential amino acid, which animals cannot synthesize. In bacteria and plants, threonine is derived from aspartate.

## Threonine biosynthesis, aspartate => homoserine => threonine (module M00018, complete in this genome)
Step 1: L-Aspartate => 4-Phospho-L-aspartate. ATP + L-Aspartate <=> ADP + 4-Phospho-L-aspartate (R00480, EC 2.7.2.4). Catalysed by aspartate kinase: Tmz1t_0587, Tmz1t_1832.
Step 2: 4-Phospho-L-aspartate => L-Aspartate 4-semialdehyde. L-Aspartate 4-semialdehyde + Orthophosphate + NADP+ <=> 4-Phospho-L-aspartate + NADPH + H+ (R02291, EC 1.2.1.11). Catalysed by aspartate-semialdehyde dehydrogenase: Tmz1t_3067.
Step 3: L-Aspartate 4-semialdehyde <=> L-Homoserine. L-Homoserine + NAD+ <=> L-Aspartate 4-semialdehyde + NADH + H+ (R01773, EC 1.1.1.3). Catalysed by homoserine dehydrogenase: Tmz1t_2578. Alternatively: L-Homoserine + NADP+ <=> L-Aspartate 4-semialdehyde + NADPH + H+ (R01775, EC 1.1.1.3). Catalysed by homoserine dehydrogenase: Tmz1t_2578.
Step 4: L-Homoserine => O-Phospho-L-homoserine. ATP + L-Homoserine <=> ADP + O-Phospho-L-homoserine (R01771, EC 2.7.1.39). Catalysed by phosphoserine / homoserine phosphotransferase: Tmz1t_0583; homoserine kinase type II: Tmz1t_3817.
Step 5: O-Phospho-L-homoserine => L-Threonine. O-Phospho-L-homoserine + H2O <=> L-Threonine + Orthophosphate (R01466, EC 4.2.3.1). Catalysed by threonine synthase: Tmz1t_2573.

## Glycine cleavage system (module M00621, complete in this genome)
Step 1: Glycine + Lipoylprotein <=> [Protein]-S8-aminomethyldihydrolipoyllysine + CO2 (R03425, EC 1.4.4.2). Catalysed by glycine cleavage system P protein (glycine dehydrogenase): Tmz1t_3207.
Step 2: [Protein]-S8-aminomethyldihydrolipoyllysine + Tetrahydrofolate <=> Dihydrolipoylprotein + 5,10-Methylenetetrahydrofolate + Ammonia (R04125, EC 2.1.2.10). Catalysed by glycine cleavage system T protein (aminomethyltransferase): Tmz1t_3205.
Step 3: Dihydrolipoylprotein => Lipoylprotein. Dihydrolipoylprotein + NAD+ <=> Lipoylprotein + NADH + H+ (R03815, EC 1.8.1.4). Catalysed by dihydrolipoyl dehydrogenase: Tmz1t_2542, Tmz1t_3197.
Step 4: From the substrate of step 2: Glycine + Tetrahydrofolate => Ammonia + 5,10-Methylenetetrahydrofolate. Glycine + Tetrahydrofolate + NAD+ <=> 5,10-Methylenetetrahydrofolate + Ammonia + CO2 + NADH + H+ (R01221, EC 1.4.1.27). Catalysed by glycine cleavage system P protein (glycine dehydrogenase): Tmz1t_3207; dihydrolipoyl dehydrogenase: Tmz1t_2542, Tmz1t_3197; glycine cleavage system T protein (aminomethyltransferase): Tmz1t_3205; glycine cleavage system H protein: Tmz1t_3206.

## Serine biosynthesis, glycerate-3P => serine (module M00020, partly present)
Step 1: 3-Phospho-D-glycerate <=> 3-Phosphonooxypyruvate. Reaction R01513. No gene is listed for this step.
Step 2: 3-Phosphonooxypyruvate <=> O-Phospho-L-serine. O-Phospho-L-serine + 2-Oxoglutarate <=> 3-Phosphonooxypyruvate + L-Glutamate (R04173, EC 2.6.1.52). Catalysed by phosphoserine aminotransferase: Tmz1t_2839, Tmz1t_3040.
Step 3: O-Phospho-L-serine => L-Serine. O-Phospho-L-serine + H2O <=> L-Serine + Orthophosphate (R00582, EC 3.1.3.3). Catalysed by phosphoserine phosphatase: Tmz1t_2240; phosphoserine / homoserine phosphotransferase: Tmz1t_0583.

## Further reactions
* Glycine <=> L-Serine. 5,10-Methylenetetrahydrofolate + Glycine + H2O <=> Tetrahydrofolate + L-Serine (R00945, EC 2.1.2.1). Catalysed by glycine hydroxymethyltransferase: Tmz1t_0981, Tmz1t_1551.
* L-Serine => Pyruvate. L-Serine <=> Pyruvate + Ammonia (R00220, EC 4.3.1.17, 4.3.1.19). Catalysed by L-serine dehydratase: Tmz1t_0527; threonine dehydratase: Tmz1t_0704.
* Glycine <=> L-2-Amino-3-oxobutanoic acid. Acetyl-CoA + Glycine <=> CoA + L-2-Amino-3-oxobutanoic acid (R00371, EC 2.3.1.29). Catalysed by glycine C-acetyltransferase: Tmz1t_0529.
* L-Allothreonine => L-2-Amino-3-oxobutanoic acid. L-Allothreonine + NADP+ <=> L-2-Amino-3-oxobutanoic acid + NADPH + H+ (R10851, EC 1.1.1.381). Catalysed by 3-hydroxy acid dehydrogenase / malonic semialdehyde reductase: Tmz1t_0629.
* L-Threonine => 2-Oxobutanoate. L-Threonine <=> 2-Oxobutanoate + Ammonia (R00996, EC 4.3.1.19). Catalysed by threonine dehydratase: Tmz1t_0704.
* L-Threonine => L-2-Amino-3-oxobutanoic acid. L-Threonine + NAD+ <=> L-2-Amino-3-oxobutanoic acid + NADH + H+ (R01465, EC 1.1.1.103). Catalysed by threonine 3-dehydrogenase: Tmz1t_0530.
* L-Serine <=> D-Serine (R00589, EC 5.1.1.10). Catalysed by amino-acid racemase: Tmz1t_3053.
* L-Serine => Phosphatidylserine. CDP-diacylglycerol + L-Serine <=> CMP + Phosphatidylserine (R01800, EC 2.7.8.8). Catalysed by CDP-diacylglycerol---serine O-phosphatidyltransferase: Tmz1t_2776.
* L-Serine => L-Tryptophan. L-Serine + Indoleglycerol phosphate <=> L-Tryptophan + D-Glyceraldehyde 3-phosphate + H2O (R02722, EC 4.2.1.20). Catalysed by tryptophan synthase alpha chain: Tmz1t_3061; tryptophan synthase beta chain: Tmz1t_3062; tryptophan synthase beta chain: Tmz1t_3654.
* D-Glycerate <=> Hydroxypyruvate. D-Glycerate + NAD+ <=> Hydroxypyruvate + NADH + H+ (R01388, EC 1.1.1.29). Catalysed by glycerate dehydrogenase: Tmz1t_1148.
* D-Glycerate => 2-Phospho-D-glycerate. D-Glycerate + ATP <=> 2-Phospho-D-glycerate + ADP (R08572, EC 2.7.1.165). Catalysed by glycerate 2-kinase: Tmz1t_0151.
* 2-Phospho-D-glycerate <=> 3-Phospho-D-glycerate (R01518, EC 5.4.2.11, 5.4.2.12). Catalysed by 2,3-bisphosphoglycerate-independent phosphoglycerate mutase: Tmz1t_0072; 2,3-bisphosphoglycerate-dependent phosphoglycerate mutase: Tmz1t_1555.

## Modules complete in this genome
* Threonine biosynthesis, aspartate => homoserine => threonine (M00018)
* Glycine cleavage system (M00621)
